Organism: Triticum aestivum
Source: MapMan bin assignment (PLAZA 5.0)

NatA N-terminal acetylase complex (6):
- LOC123070131 (N-terminal acetyltransferase A complex auxiliary subunit NAA15)
- LOC123047227 (N-terminal acetyltransferase A complex catalytic subunit NAA10)
- LOC123190881 (N-terminal acetyltransferase A complex catalytic subunit NAA10)
- LOC123078575 (N-terminal acetyltransferase A complex auxiliary subunit NAA15)
- LOC123061505 (N-terminal acetyltransferase A complex auxiliary subunit NAA15)
- LOC123055026 (N-terminal acetyltransferase A complex catalytic subunit NAA10)

NatB N-terminal acetylase complex (5):
LOC123126912, LOC123181524, LOC123051024, LOC123082389, LOC123095794

NatC N-terminal acetylase complex (6):
LOC123145981, LOC123128834, LOC123139282, LOC123116046, LOC123180781, LOC123041902

N-terminal acetylase (4):
LOC123128521, LOC123129697, LOC123138389, LOC123145642

N-terminal acetylase (2):
LOC123061450, LOC123070096

N-terminal acetylase (3):
LOC123128886, LOC123139416, LOC123146029

N-terminal acetylase (3):
- LOC123128056 (histone acetyltransferase MCC1)
- LOC123137839 (histone acetyltransferase MCC1)
- LOC123145150 (histone acetyltransferase MCC1)

MapMan bin: Protein modification > acetylation
Identifier: 18.2
Parent bin: Protein modification
Child terms with annotated genes: Protein modification > acetylation > NatA N-terminal acetylase complex (6); Protein modification > acetylation > NatB N-terminal acetylase complex (5); Protein modification > acetylation > NatC N-terminal acetylase complex (6); Protein modification > acetylation > N-terminal acetylase (NatD) (4); Protein modification > acetylation > N-terminal acetylase (NatE) (2); Protein modification > acetylation > N-terminal acetylase (NAA70) (3); Protein modification > acetylation > N-terminal acetylase (NAA60) (3)
